# Folate transport and metabolism - Spiroplasma corruscae
KEGG pathway scou04981
Organism: Spiroplasma corruscae (Prokaryotes > Bacteria > Mycoplasmatota > Spiroplasma)
Derived from the reference map by orthology, which does not show that the pathway is active here.
Class: Organismal Systems > Digestive system

Genes:
- dfrA (SCORR_v1c02560): dihydrofolate reductase [K00287; EC 1.5.1.3]
- thyA (SCORR_v1c02550): thymidylate synthase [K00560; EC 2.1.1.45]
- glyA (SCORR_v1c06470): glycine hydroxymethyltransferase [K00600; EC 2.1.2.1]
